Organism: Nitratireductor pacificus pht-3B. Proteins placed by automatic annotation (unreviewed entries).

Sub-pathway: pyridoxal 5'-phosphate from pyridoxine 5'-phosphate
Step 1 of 1: pyridoxal 5'-phosphate synthase (EC 1.4.3.5). Genes: pdxH (NA2_06138, K2N6W5)
  pyridoxine 5'-phosphate + O2 = pyridoxal 5'-phosphate + H2O2 [RHEA:15149]
  pyridoxamine 5'-phosphate + O2 + H2O = pyridoxal 5'-phosphate + H2O2 + NH4(+) [RHEA:15817]

Pathway: pyridoxal 5'-phosphate salvage (cofactor metabolism) in Nitratireductor pacificus pht-3B.
